Carbohydrate-active enzymes of one genome, by CAZy family (locus or protein name [GenBank protein]).
Glycoside Hydrolases (GH) in 15 proteins; GlycosylTransferases (GT) in 39 proteins; Carbohydrate Esterases (CE) in 3 proteins; Carbohydrate-Binding Modules (CBM) in 5 proteins

GH3 (1): FYB50_13125 (NagZ) [QGB35937.1]
GH23 (2): FYB50_01045 [QGB33800.1]; FYB50_05890 [QGB34668.1]
GH23+CBM50+CBM50 (1): FYB50_19555 [QGB37089.1]
GH31 (1): FYB50_18955 [QGB36985.1]
GH73 (1): FYB50_14505 (FlgJ) [QGB36175.1]
GH77 (1): FYB50_07330 (MalQ) [QGB34920.1]
GH102 (1): FYB50_21125 [QGB37379.1]
GH103 (2): FYB50_16165 [QGB36463.1]; FYB50_15870 (MltB) [QGB36412.1]
GHnc (3): FYB50_09895 [QGB35356.1]; FYB50_20575 [QGB37279.1]; FYB50_14180 (MltG) [QGB36117.1]
GT1 (1): FYB50_02465 [QGB34064.1]
GT2 (5): FYB50_06995 [QGB34860.1]; FYB50_10300 (PgaC) [QGB35425.1]; FYB50_13420 [QGB35985.1]; FYB50_18285 [QGB36862.1]; FYB50_19490 [QGB37077.1]
GT4 (16): FYB50_04065 [QGB34346.1]; FYB50_07015 [QGB34864.1]; FYB50_13400 [QGB35981.1]; FYB50_01110 [QGB33813.1]; FYB50_01005 [QGB33792.1]; FYB50_00705 [QGB33737.1]; FYB50_13430 [QGB35987.1]; FYB50_04055 [QGB34344.1]; FYB50_00750 [QGB37639.1]; FYB50_21495 [QGB37447.1]; FYB50_00770 [QGB33748.1]; FYB50_13415 [QGB35984.1]; FYB50_00785 [QGB33751.1]; FYB50_04045 [QGB34342.1]; FYB50_04060 [QGB34345.1]; FYB50_00465 [QGB33691.1]
GT5 (1): FYB50_07370 (GlgA) [QGB34922.1]
GT9 (2): FYB50_13385 [QGB35978.1]; FYB50_00810 (WaaC) [QGB33756.1]
GT19 (1): FYB50_14270 (LpxB) [QGB36132.1]
GT28 (1): FYB50_19085 (MurG) [QGB37010.1]
GT30 (1): FYB50_00815 [QGB33757.1]
GT51 (4): FYB50_00380 [QGB33675.1]; FYB50_08960 (PbpC) [QGB35190.1]; FYB50_13815 [QGB36056.1]; FYB50_20005 (MtgA) [QGB37172.1]
GT104 (1): FYB50_09915 (EarP) [QGB35360.1]
GT119 (2): FYB50_19090 (FtsW) [QGB37011.1]; FYB50_20640 (RodA) [QGB37291.1]
GT121 (1): FYB50_17665 [QGB36745.1]
GTnc (3): FYB50_00745 [QGB33744.1]; FYB50_17670 [QGB36746.1]; FYB50_00680 [QGB33732.1]
CE4 (1): FYB50_03515 [QGB34248.1]
CE4+GH153 (1): FYB50_10295 (PgaB) [QGB35424.1]
CE11 (1): FYB50_19055 [QGB37004.1]
CBM48+GH13 (1): FYB50_07355 (GlgB) [QGB34921.1]
CBM50 (3): FYB50_00115 [QGB33624.1]; FYB50_02575 (LysM) [QGB34081.1]; FYB50_06565 [QGB34788.1]

Name of this entry: Bordetella parapertussis J593.